Chromatin organisation > DNA methylation > RNA-independent DNA methylation
Asparagus officinalis, MapMan bin assignment (PLAZA 5.0)

Identifier: 12.5.2
Parent bin: Chromatin organisation > DNA methylation
Child terms with annotated genes: Chromatin organisation > DNA methylation > RNA-independent DNA methylation > chromatin remodeling factor (DDM1) (1); Chromatin organisation > DNA methylation > RNA-independent DNA methylation > DNA methyltransferase (MET) (2); Chromatin organisation > DNA methylation > RNA-independent DNA methylation > regulatory cofactor (ORTH/VIM) (3); Chromatin organisation > DNA methylation > RNA-independent DNA methylation > DNA chromomethylase (CMT) (4); Chromatin organisation > DNA methylation > RNA-independent DNA methylation > ASI1-AIPP1-EDM2 chromatin silencing regulator complex (7); Chromatin organisation > DNA methylation > RNA-independent DNA methylation > BRAT1-BRP1 anti-silencing regulator complex (2)

Chromatin organisation > DNA methylation > RNA-independent DNA methylation > chromatin remodeling factor (DDM1) (1):
- evm.TU.AsparagusV1_10.67.V1.1

Chromatin organisation > DNA methylation > RNA-independent DNA methylation > DNA methyltransferase (MET) (2):
evm.TU.AsparagusV1_06.1942.V1.1 evm.TU.AsparagusV1_07.3493.V1.1

Chromatin organisation > DNA methylation > RNA-independent DNA methylation > regulatory cofactor (ORTH/VIM) (3):
evm.TU.AsparagusV1_10.367.V1.1, evm.TU.AsparagusV1_04.1580.V1.1, evm.TU.AsparagusV1_02.1381.V1.1

Chromatin organisation > DNA methylation > RNA-independent DNA methylation > DNA chromomethylase (CMT) (4):
evm.TU.AsparagusV1_08.89.V1.1 evm.TU.AsparagusV1_01.2680.V1.1 evm.TU.AsparagusV1_01.1635.V1.1 evm.TU.AsparagusV1_05.968.V1.1

Chromatin organisation > DNA methylation > RNA-independent DNA methylation > ASI1-AIPP1-EDM2 chromatin silencing regulator complex (7):
evm.TU.AsparagusV1_02.469.V1.1, evm.TU.AsparagusV1_03.1741.V1.1, evm.TU.AsparagusV1_04.373.V1.1, evm.TU.AsparagusV1_04.374.V1.1, evm.TU.AsparagusV1_05.2091.V1.1, evm.TU.AsparagusV1_08.2692.V1.1, evm.TU.AsparagusV1_Unassigned.171.V1.1

Chromatin organisation > DNA methylation > RNA-independent DNA methylation > BRAT1-BRP1 anti-silencing regulator complex (2):
evm.TU.AsparagusV1_01.317.V1.1, evm.TU.AsparagusV1_04.1979.V1.1
